One subsystem of EMBL GEMs Treponema bryantii NK4A124, a genome-scale metabolic model of Treponema bryantii NK4A124: 8 reactions and 9 genes.
The model file names no subsystems; reactions are grouped by the subsystem or pathway that their identifiers have in BiGG, VMH, KEGG or MetaCyc, so a group may be only a fragment of its pathway.

1. 2-dehydro-3-deoxy-phosphogluconate aldolase, EC 4.1.2.55
   2-Dehydro-3-deoxy-D-gluconate 6-phosphate => Glyceraldehyde 3-phosphate + Pyruvate  (cytosol)
   Genes: WP_022932037.1

2. Transketolase, EC 2.2.1.1
   Alpha-D-Ribose 5-phosphate + D-Xylulose 5-phosphate <=> Glyceraldehyde 3-phosphate + Sedoheptulose 7-phosphate  (cytosol)
   Genes: WP_022931749.1 or (WP_022932611.1 and WP_051142221.1)

3. Transketolase, EC 2.2.1.1
   D-Erythrose 4-phosphate + D-Xylulose 5-phosphate <=> D-Fructose 6-phosphate + Glyceraldehyde 3-phosphate  (cytosol)
   Genes: WP_022931749.1 or (WP_022932611.1 and WP_051142221.1)

4. Phosphofructokinase (s7p), EC 2.7.1.11
   ATP + Sedoheptulose 7-phosphate => ADP + H+ + Sedoheptulose 1,7-bisphosphate  (cytosol)
   Genes: WP_051142236.1

5. Sedoheptulose 1,7-bisphosphate D-glyceraldehyde-3-phosphate-lyase, EC 4.1.2.13
   Sedoheptulose 1,7-bisphosphate <=> Dihydroxyacetone phosphate + D-Erythrose 4-phosphate  (cytosol)

6. Glucose 6 phosphate isomerase, EC 5.3.1.9
   D-Glucose 6-phosphate <=> Beta D glucose 6 phosphate  (cytosol)
   Genes: WP_022932506.1

7. Ribose-5-phosphate isomerase, EC 5.3.1.6
   Alpha-D-Ribose 5-phosphate <=> D-Ribulose 5-phosphate  (cytosol)
   Genes: WP_022930988.1 or WP_027726963.1

8. Ribulose 5-phosphate 3-epimerase, EC 5.1.3.1
   D-Ribulose 5-phosphate <=> D-Xylulose 5-phosphate  (cytosol)
   Genes: WP_022931024.1

Subsystem: Pentose phosphate pathway